Organism: Davidia involucrata
Source: MapMan bin assignment (PLAZA 5.0)

Multifunctional centrin (1):
Dinv16573

Protein (1):
Dinv28205

UV-damaged protein (UV-DDB) heterodimer (2):
Dinv14441, Dinv32197

MapMan bin: DNA damage response > nucleotide excision repair (NER) > global genome nucleotide excision repair (GG-NER)
Identifier: 14.6.1
Parent bin: DNA damage response > nucleotide excision repair (NER)
Child terms with annotated genes: DNA damage response > nucleotide excision repair (NER) > global genome nucleotide excision repair (GG-NER) > multifunctional centrin (CEN1/2) (1); DNA damage response > nucleotide excision repair (NER) > global genome nucleotide excision repair (GG-NER) > DNA repair protein (XPC) (1); DNA damage response > nucleotide excision repair (NER) > global genome nucleotide excision repair (GG-NER) > UV-damaged DNA-binding protein (UV-DDB) heterodimer (2)
